Novobiocin biosynthesis - Methanosarcina thermophila TM-1
KEGG pathway mthr00401
Organism: Methanosarcina thermophila TM-1 (Prokaryotes > Archaea > Methanobacteriota > Methanosarcina)
Genes are placed on KEGG's reference pathway by orthology. The organism may not use every step.
Class: Metabolism > Biosynthesis of other secondary metabolites

## Reactions
L-Tyrosine <=> 3-(4-Hydroxyphenyl)pyruvate. L-Tyrosine + 2-Oxoglutarate <=> 3-(4-Hydroxyphenyl)pyruvate + L-Glutamate (R00734, EC 2.6.1.1, 2.6.1.9). Catalysed by aspartate aminotransferase: MSTHT_0027, MSTHT_0837; histidinol-phosphate aminotransferase: MSTHT_1902.
Prephenate => 3-(4-Hydroxyphenyl)pyruvate. Prephenate + NAD+ <=> 3-(4-Hydroxyphenyl)pyruvate + CO2 + NADH + H+ (R01728, EC 1.3.1.12). Catalysed by prephenate dehydrogenase: MSTHT_1784.

## Compounds on the reference map, across all species
L-Tyrosine; L-Proline; Prephenate; 3-(4-Hydroxyphenyl)pyruvate; Coumermycin A1; Novobiocin; Clorobiocin; 3-Dimethylallyl-4-hydroxyphenylpyruvate; 3-Dimethylallyl-4-hydroxymandelic acid; 3-Dimethylallyl-4-hydroxybenzoate; 3-Dimethylallyl-4-hydroxybenzaldehyde; 3-Dimethylallyl-beta-hydroxy-L-tyrosyl-[pcp]; L-Tyrosyl-[pcp]; beta-Hydroxy-L-tyrosyl-[pcp]; beta-Keto-L-tyrosyl-[pcp]; 2-Hydroxy-beta-keto-L-tyrosyl-[pcp]; 3-Amino-4,7-dihydroxycoumarin; 3-Amino-4,7-dihydroxy-8-chlorocoumarin; L-Prolyl-[pcp]; Chlorobiocic acid; Novclobiocin 105; Novclobiocin 104; Novobiocic acid; Demethyldecarbamoylnovobiocin; Decarbamoylnovobiocin; 3-Methylpyrrole-2,4-dicarboxylic acid; Coumermic acid; Coumermycin D; dTDP-5-dimethyl-L-lyxose; Pyrrole-2-carbonyl-[pcp]; 8-Demethylnovobiocic acid; 5-[[(4,7-Dihydroxy-2-oxo-2H-1-benzopyran-3-yl)amino]carbonyl]-4-methyl-1H-pyrrole-3-carboxylate

## Related pathways
Arginine and proline metabolism; Phenylalanine, tyrosine and tryptophan biosynthesis; Polyketide sugar unit biosynthesis
